One subsystem of EMBL GEMs Amycolatopsis halophila YIM 93223, a genome-scale metabolic model of Amycolatopsis halophila YIM 93223: 15 reactions and 8 genes.
The model file names no subsystems; reactions are grouped by the subsystem or pathway that their identifiers have in BiGG, VMH, KEGG or MetaCyc, so a group may be only a fragment of its pathway.

1. Alpha amylase, EC 3.2.1.1
   Starch -> Dextrin  (extracellular space)
   Genes: WP_084036911.1

2. Aldehyde dehydrogenase  propanal  NAD
   H2O + NAD+ + Propanal -> 2 H+ + NADH + Propionate (n-C3:0)  (cytosol)
   Genes: WP_034274492.1 or WP_034277076.1

3. Aldehyde dehydrogenase  aminoacetaldehyde  NAD
   H2O + NAD+ + Aminoacetaldehyde -> Glycine + H+ + NADH  (cytosol)
   Genes: WP_034274492.1 or WP_034277076.1

4. Aldehyde dehydrogenase  hexanal  NAD, EC 1.2.1.3, 1.2.1.36, 1.2.1.48
   H2O + NAD+ + Hexanal -> 2 H+ + Hexanoate (n-C6:0) + NADH  (cytosol)
   Genes: WP_034274492.1 or WP_034277076.1

5. Arabinose reductase, EC 1.1.1.2, 1.1.1.21
   L-Arabinose + H+ + NADPH <-> NADP+ + L Arabinitol  (cytosol)
   Genes: WP_034273898.1

6. Beta glucosidase  cellobiose, EC 3.2.1.21, 3.2.1.74
   H2O + Cellobiose -> 2 D-Glucose  (extracellular space)
   Genes: WP_034271438.1

7. Beta glucosidase  methyl alpha D glucoside, EC 3.2.1.21
   H2O + Alpha Methyl D glucoside -> D-Glucose + Methanol  (extracellular space)
   Genes: WP_034271438.1

8. Beta glucosidase, EC 3.2.1.21
   H2O + Beta Methylglucoside -> D-Glucose + Methanol  (extracellular space)
   Genes: WP_034271438.1

9. FORAMD, EC 3.5.1.49
   H2O + Formamide -> Formate + Ammonium  (cytosol)
   Genes: WP_034269300.1

10. Glyoxalate carboligase, EC 4.1.1.47
   2 Glyoxylate + H+ -> CO2 + 2 Hydroxy 3 oxopropanoate  (cytosol)
   Genes: WP_034271687.1

11. 2 hydroxy 3 oxopropionate reductase  NAD, EC 1.1.1, 1.1.1.60
   (R)-Glycerate + NAD+ <-> H+ + NADH + 2 Hydroxy 3 oxopropanoate  (cytosol)

12. Gluconokinase, EC 2.7.1.12
   ATP + D Gluconate -> 6-Phospho-D-gluconate + ADP + H+  (cytosol)

13. Inositol catabolic reactions  lumped
   ATP + 2-Inosose -> ADP + Dihydroxyacetone phosphate + 2 H+ + Malonate semialdehyde  (cytosol)

14. Methyl cis aconitase
   2-Methylcitrate <-> Methylisocitrate  (cytosol)

15. B phosphoglucomutase, EC 5.4.2.6
   Beta D glucose 6 phosphate <-> Beta D Glucose 1 phosphate  (cytosol)
   Genes: WP_034271692.1

Genes: WP_084036911.1, WP_034274492.1, WP_034277076.1, WP_034273898.1, WP_034271438.1, WP_034269300.1, WP_034271687.1, WP_034271692.1

Subsystem: Carbohydrates and related molecules